Organism: Lotus japonicus
Source: MapMan bin assignment (MapMan store resource 543)

Protein (1):
lotjagi1g1v0360500

Protein (1):
lotjagi5g1v0157200

Deubiquitinase (3):
lotjagi6g1v0196100, lotjagi5g1v0256900, lotjagi1g1v0061200

Factor (1):
lotjagi1g1v0792900

MapMan bin: DNA damage response > nucleotide excision repair (NER) > transcription-coupled nucleotide excision repair (TC-NER)
Identifier: 14.6.2
Parent bin: DNA damage response > nucleotide excision repair (NER)
Child terms with annotated genes: DNA damage response > nucleotide excision repair (NER) > transcription-coupled nucleotide excision repair (TC-NER) > DNA repair protein (CSA) (1); DNA damage response > nucleotide excision repair (NER) > transcription-coupled nucleotide excision repair (TC-NER) > DNA repair protein (CSB/ERCC6) (1); DNA damage response > nucleotide excision repair (NER) > transcription-coupled nucleotide excision repair (TC-NER) > deubiquitinase (UBP12-13) (3); DNA damage response > nucleotide excision repair (NER) > transcription-coupled nucleotide excision repair (TC-NER) > DNA repair factor (UVSSA) (1)
